Exchange and demand reactions in Agromyces subbeticus DSM 16689
Subsystem of EMBL GEMs Agromyces subbeticus DSM 16689, a genome-scale metabolic model of Agromyces subbeticus DSM 16689. It holds 163 reactions.

Boundary reactions, extracellular space, both ways: (R)-Propane-1,2-diol; D-Glucose; H2O; H+; 2 Hydroxymethyl phenol; 2-Phosphoglycolate; L-Leucine; 3 Hydroxyphenylacetic acid; 4-Hydroxy-L-threonine; Chloride; Dextrin; L-Arabinose; Alpha-L-Arabinan (3 subunits); L Arabinitol; Acetoacetate; Acetaldehyde; Acetate; Choline; N-Acetylneuraminate; Phosphate; Ammonium; Adenine; L-Malate; D-Alanyl-D-alanine; L-Cysteine; D-Alanine; L-Glutamine; L-Arginine; AMP; Cys-Gly; Maltose; N-Acetyl-D-glucosamine(anhydrous)N-Acetylmuramic acid; D Arabinose; Arbutin; L-Lysine; Ornithine; L-Aspartate; Potassium; L-Proline; Cellobiose; Methanol; Alpha Methyl D glucoside; Beta Methylglucoside; Butanesulfonate; Benzoate; Calcium; Choline sulfate; Magnesium; Mn2+; Co2+; Zinc; Succinate; CMP; CO2; Cytosine; Cu2+; O2; L-Glutamate; Diacetyl; Deoxyadenosine; DAMP; Decanoate (n-C10:0); DCMP; Dodecanoate (n-C12:0); 2-Dehydro-3-deoxy-D-gluconate; DGMP; Deoxyguanosine; Dihydroxyacetone; D-Lactate; Deoxyribose; D-Serine; DTMP; Hexadecanoate (n-C16:0); Hexadecenoate (n-C16:1); Octadecenoate (n-C18:1); Tetradecanoate (n-C14:0); Ethanolamine; Fe2+; Fe-enterobactin; Fumarate; Glycerophosphoglycerol; D-Galactose; D-Galactonate; Reduced glutathione; D-Glucarate; D-Glucuronate; Beta-1,3/1,4-glucan (Barley, n=6, Glc beta1->3,4 Glc); Beta-1,3/1,4-glucan (Barley, n=4, Glc beta1->3,4 Glc); Glycerol 3-phosphate; D-Glyceraldehyde; Glycine betaine; Glycolate; Glycerol; GMP; Guanosine; Guanine; Carbonic acid; Hydrogen sulfide; 3-hydroxycinnamic acid; Protoheme; Hexanesulfonate; 4-Hydroxyphenylacetate; 3-(3-hydroxy-phenyl)propionate; Hydroquinone; Hypoxanthine; Taurine; Indole 3 acetaldehyde; L-Idonate; IMP; Myo-Inositol; Alpha L Arabinan; Lactose; L-Lactate; Laminaribiose; Maltoheptaose; Mannotetraose; Two linked disacharide pentapeptide murein units (uncrosslinked, middle of chain); Two disacharide linked murein units, pentapeptide crosslinked tetrapeptide (A2pm->D-ala) (middle of chain); Two disacharide linked murein units, pentapeptide corsslinked tripeptide (A2pm->A2pm) (middle of chain); Three linked disacharide pentapeptide murein units (uncrosslinked, middle of chain); Three disacharide linked murein units (pentapeptide crosslinked tetrapeptide (A2pm->D-ala) tetrapeptide corsslinked tetrapeptide (A2pm->D-ala)) (middle of chain); Melibiose; L-Methionine; D-Mannitol; Undecaprenyl-diphospho-N-acetylmuramoyl-(N-acetylglucosamine)-L-ala-D-glu-meso-2,6-diaminopimeloyl-D-ala-D-ala; Undecaprenyl diphosphate; Methanesulfonate; NMN; Nitrite; UMP; Nitrate; Nitric oxide; Undecaprenyl diphosphate galactose-rhamnose-mannose-abequose-acetyl; Octanoate (n-C8:0); Phenylacetaldehyde; Phenylacetic acid; (R)-Pantothenate; L-Prolinylglycine; Psicoselysine; Putrescine; Sulfate; Spermidine; Urea; D-Ribose; L-Rhamnose; Salmochelin-S4; Salicin; Shikimate; Sucrose; Thiamin.
Boundary reactions, extracellular space, both ways: Trehalose; Thiosulfate; Tetradecenoate (n-C14:1); Uracil; Xanthosine 5'-phosphate; Xanthosine; Xylan (4 backbone units, 1 glcur side chain); Xylotriose; D-Xylose; Xylobiose.
Boundary reactions, cytosol, leaves the system: 5'-deoxyribose; Aminoacetaldehyde; Siroheme.